GABA shunt in Schizocladia ischiensis
Subsystem of phaeogem Schizocladia ischiensis, a genome-scale metabolic model of Schizocladia ischiensis. It holds 3 reactions and 3 genes.

1. 4-Aminobutanoate:2-oxoglutarate aminotransferase (GABATRANSAM-RXN)
   2-oxoglutarate + 4-aminobutanoate <=> succinate semialdehyde + L-glutamate  (cytosol)
   Genes: S_ischiensis_contig22_6813_1

2. L-Glutamate:NAD+ oxidoreductase (deaminating) (GLUTAMATE-DEHYDROGENASE-NADP+-RXN)
   NAD(P)+ + H2O + L-glutamate <=> NAD(P)H + 2-oxoglutarate + ammonium + H+  (cytosol)
   Genes: S_ischiensis_contig15_3868_1

3. Succinate-semialdehyde:NAD+ oxidoreductase (SUCCINATE-SEMIALDEHYDE-DEHYDROGENASE-RXN)
   succinate semialdehyde + H2O + NAD+ => succinate + NADH + 2 H+  (cytosol)
   Genes: S_ischiensis_contig85_20153_1

Genes: S_ischiensis_contig22_6813_1, S_ischiensis_contig15_3868_1, S_ischiensis_contig85_20153_1